Nitrogen metabolism in Bacillus wakoensis JCM 9140
Subsystem of EMBL GEMs Bacillus wakoensis JCM 9140, a genome-scale metabolic model of Bacillus wakoensis JCM 9140. It holds 5 reactions and 6 genes.
The model file names no subsystems; reactions are grouped by the subsystem or pathway that their identifiers have in BiGG, VMH, KEGG or MetaCyc, so a group may be only a fragment of its pathway.

1. Allantoinase (ALLTN), EC 3.5.2.5
   Allantoin + H2O → Allantoate + H+  (cytosol)
   Genes: WP_034746203.1 or WP_034749025.1 or WP_081727737.1

2. Nitrous oxide reductase (nadh) (N2OR), EC 1.7.99.6
   H+ + Nitrous oxide + NADH → H2O + NAD+ + Nitrogen  (cytosol)
   Genes: WP_034743220.1

3. Nitric oxide dioxygenase (NODOx), EC 1.14.12.17
   NADH + 2 Nitric oxide + 2 O2 → H+ + NAD+ + 2 Nitrate  (cytosol)
   Genes: WP_052002118.1

4. Nitric oxide dioxygenase (NODOy), EC 1.14.12.17
   NADPH + 2 Nitric oxide + 2 O2 → H+ + NADP+ + 2 Nitrate  (cytosol)
   Genes: WP_052002118.1

5. Ureidoglycolate hydrolase (UGLYCH), EC 3.5.3.19
   2 H+ + H2O + (-)-Ureidoglycolate → CO2 + Glyoxylate + 2 Ammonium  (cytosol)
   Genes: WP_034745329.1

Genes: WP_034746203.1, WP_034749025.1, WP_081727737.1, WP_034743220.1, WP_052002118.1, WP_034745329.1